ecModel (Yeast-Species-GEMs, ec_Lachancea_fermentati_GEM): Gluconeogenesis
Organism: Lachancea fermentati
100 reactions and 55 genes.

1. 3-methyl-2-oxobutanoate decarboxylase, EC 4.1.1.-, 4.1.1.1, 4.1.1.43, 4.1.1.74
   3-methyl-2-oxobutanoate + H+ -> carbon dioxide + isobutyraldehyde  (cytoplasm)
   Genes: PDC6 or PDC1 or PDC5

2. aldehyde dehydrogenase (isobutyl alcohol, NADP), EC 1.1.1.2
   H+ + isobutyraldehyde + NADPH -> isobutanol + NADP(+)  (cytoplasm)
   Genes: ADH7 or ADH6

3. aldehyde dehydrogenase (acetaldehyde, NADP), EC 1.2.1.4
   acetaldehyde + H2O + NADP(+) -> acetate + 2 H+ + NADPH  (cytoplasm)
   Genes: ALD6

4. acetyl-CoA synthetase (No1)
   acetate + ATP + coenzyme A + 2.9551e-08 prot_A0A1G4MJU6 -> acetyl-CoA + AMP + diphosphate  (cytoplasm)
   Genes: ACS1

5. aldehyde dehydrogenase (indole-3-acetaldehyde, NADP), EC 1.2.1.4
   H2O + indol-3-ylacetaldehyde + NADP(+) -> 2 H+ + indole-3-acetate + NADPH  (cytoplasm)
   Genes: ALD6

6. aldehyde dehydrogenase (isobutyl alcohol, NAD) (No1)
   H+ + isobutyraldehyde + NADH + 8.0515e-06 prot_A0A1G4M7H2 -> isobutanol + NAD  (cytoplasm)
   Genes: SFA1

7. 3-methyl-2-oxopentanoate decarboxylase, EC 4.1.1.-, 4.1.1.1, 4.1.1.43, 4.1.1.74
   (S)-3-methyl-2-oxopentanoate + H+ -> 2-methylbutanal + carbon dioxide  (cytoplasm)
   Genes: THI3 or PDC6 or PDC1 or PDC5

8. aldehyde dehydrogenase (2-methylbutanol, NADP), EC 1.1.1.-, 1.1.1.2
   2-methylbutanal + H+ + NADPH -> 2-methylbutanol + NADP(+)  (cytoplasm)
   Genes: ADH7 or YPR1 or ADH6

9. aldehyde dehydrogenase (2-methylbutanol, NAD) (No1)
   2-methylbutanal + H+ + NADH + 8.0515e-06 prot_A0A1G4M7H2 -> 2-methylbutanol + NAD  (cytoplasm)
   Genes: SFA1

10. 4-methyl-2-oxopentanoate decarboxylase, EC 4.1.1.-
   4-methyl-2-oxopentanoate + H+ -> 3-methylbutanal + carbon dioxide  (cytoplasm)
   Genes: THI3

11. aldehyde dehydrogenase (isoamyl alcohol, NADP), EC 1.1.1.2
   3-methylbutanal + H+ + NADPH -> isoamylol + NADP(+)  (cytoplasm)
   Genes: ADH7 or ADH6

12. aldehyde dehydrogenase (isoamyl alcohol, NAD) (No1)
   3-methylbutanal + H+ + NADH + 8.0515e-06 prot_A0A1G4M7H2 -> isoamylol + NAD  (cytoplasm)
   Genes: SFA1

13. acetyl-CoA synthetase nuclear, EC 6.2.1.1
   acetate + ATP + coenzyme A -> acetyl-CoA + AMP + diphosphate  (nucleus)
   Genes: ACS2

14. mitochondrial alcohol dehydrogenase, EC 1.1.1.1
   acetaldehyde + H+ + NADH -> ethanol + NAD  (mitochondrion)
   Genes: ADH4 or ADH3

15. aldehyde dehydrogenase (2-methylbutanol, NAD), EC 1.1.1.1
   2-methylbutanal + H+ + NADH -> 2-methylbutanol + NAD  (mitochondrion)
   Genes: ADH4 or ADH3

16. aldehyde dehydrogenase (2-phenylethanol, NAD), EC 1.1.1.1
   H+ + NADH + phenylacetaldehyde -> 2-phenylethanol + NAD  (mitochondrion)
   Genes: ADH4 or ADH3

17. aldehyde dehydrogenase (2-phenylethanol, NADP), EC 1.1.1.2
   H+ + NADPH + phenylacetaldehyde -> 2-phenylethanol + NADP(+)  (cytoplasm)
   Genes: ADH7 or ADH6

18. aldehyde dehydrogenase (3-aminopropanal, NAD), EC 1.2.1.3
   3-aminopropanal + H2O + NAD -> beta-alanine + 2 H+ + NADH  (cytoplasm)
   Genes: HFD1 or ALD3 or ALD2

19. aldehyde dehydrogenase (acetylaldehyde, NAD), EC 1.2.1.5
   acetaldehyde + H2O + NAD -> acetate + 2 H+ + NADH  (mitochondrion)
   Genes: ALD4

20. acetyl-CoA synthetase (No1)
   acetate [mitochondrion] + ATP [mitochondrion] + coenzyme A [mitochondrion] + 2.9551e-08 prot_A0A1G4MJU6 [cytoplasm] -> acetyl-CoA [mitochondrion] + AMP [mitochondrion] + diphosphate [mitochondrion]
   Genes: ACS1

21. aldehyde dehydrogenase (acetylaldehyde, NADP), EC 1.2.1.5
   acetaldehyde + H2O + NADP(+) -> acetate + 2 H+ + NADPH  (mitochondrion)
   Genes: ALD5 or ALD4

22. aldehyde dehydrogenase (indole-3-acetaldehyde, NAD), EC 1.2.1.5
   H2O + indol-3-ylacetaldehyde + NAD -> 2 H+ + indole-3-acetate + NADH  (mitochondrion)
   Genes: ALD4

23. aldehyde dehydrogenase (indole-3-acetaldehyde, NADP), EC 1.2.1.5
   H2O + indol-3-ylacetaldehyde + NADP(+) -> 2 H+ + indole-3-acetate + NADPH  (mitochondrion)
   Genes: ALD5 or ALD4

24. aldehyde dehydrogenase (isoamyl alcohol, NAD), EC 1.1.1.1
   3-methylbutanal + H+ + NADH -> isoamylol + NAD  (mitochondrion)
   Genes: ADH4 or ADH3

25. aldehyde dehydrogenase (isobutyl alcohol, NAD), EC 1.1.1.1
   H+ + isobutyraldehyde + NADH -> isobutanol + NAD  (mitochondrion)
   Genes: ADH4 or ADH3

26. aldehyde dehydrogenase (phenylacetaldehyde, NAD), EC 1.2.1.3
   H2O + NAD + phenylacetaldehyde -> 2 H+ + NADH + phenylacetic acid  (cytoplasm)
   Genes: ALD3 or ALD2

27. aldehyde dehydrogenase (tryptophol, NAD), EC 1.1.1.1
   H+ + indol-3-ylacetaldehyde + NADH -> NAD + tryptophol  (mitochondrion)
   Genes: ADH4 or ADH3

28. Aminobutyraldehyde dehydrogenase, EC 1.2.1.5
   4-aminobutanal + H2O + NAD -> gamma-aminobutyrate + 2 H+ + NADH  (mitochondrion)
   Genes: ALD4

29. indole-3-pyruvate decarboxylase, EC 4.1.1.-, 4.1.1.1, 4.1.1.43, 4.1.1.74
   H+ + indole-3-pyruvate -> carbon dioxide + indol-3-ylacetaldehyde  (cytoplasm)
   Genes: PDC6 or PDC1 or PDC5

30. aldehyde dehydrogenase (tryptophol, NAD) (No1)
   H+ + indol-3-ylacetaldehyde + NADH + 8.0515e-06 prot_A0A1G4M7H2 -> NAD + tryptophol  (cytoplasm)
   Genes: SFA1

31. phosphoenolpyruvate carboxykinase, EC 4.1.1.49
   ATP + oxaloacetate -> ADP + carbon dioxide + phosphoenolpyruvate  (cytoplasm)
   Genes: PCK1

32. enolase (reversible), EC 4.2.1.11
   H2O + phosphoenolpyruvate -> 2-phospho-D-glyceric acid  (cytoplasm)
   Genes: ERR2 or ENO1 or ENO2 or ERR3 or ERR1

33. enolase, EC 4.2.1.11
   2-phospho-D-glyceric acid -> H2O + phosphoenolpyruvate  (cytoplasm)
   Genes: ERR2 or ENO1 or ENO2 or ERR3 or ERR1

34. pyruvate kinase (No1)
   ADP + H+ + phosphoenolpyruvate + 1.1973e-06 prot_A0A1G4MCB7 -> ATP + pyruvate  (cytoplasm)
   Genes: PYK2

35. pyruvate decarboxylase, EC 4.1.1.-, 4.1.1.1, 4.1.1.43, 4.1.1.74
   H+ + pyruvate -> acetaldehyde + carbon dioxide  (cytoplasm)
   Genes: PDC6 or PDC1 or PDC5

36. acetaldehyde condensation, EC 4.1.1.-, 4.1.1.1, 4.1.1.43, 4.1.1.74
   2 acetaldehyde -> (R)-acetoin  (cytoplasm)
   Genes: PDC6 or PDC1 or PDC5

37. pyruvate decarboxylase (acetoin-forming), EC 4.1.1.-, 4.1.1.1, 4.1.1.43, 4.1.1.74
   acetaldehyde + H+ + pyruvate -> (R)-acetoin + carbon dioxide  (cytoplasm)
   Genes: PDC6 or PDC1 or PDC5

38. alcohol dehydrogenase, (acetaldehyde to ethanol), EC 1.1.1.1
   acetaldehyde + H+ + NADH -> ethanol + NAD  (cytoplasm)
   Genes: ADH5 or ADH1

39. alcohol dehydrogenase (ethanol to acetaldehyde), EC 1.1.1.1
   ethanol + NAD -> acetaldehyde + H+ + NADH  (cytoplasm)
   Genes: ADH2

40. acetaldehyde dehydrogenase, EC 1.2.1.3
   acetaldehyde + H2O + NAD -> acetate + H+ + NADH  (cytoplasm)
   Genes: HFD1 or ALD2 or ALD5 or ALD4

41. phosphoglycerate mutase (reversible) (arm)
   2-phospho-D-glyceric acid -> pmet_r_0893_REV  (cytoplasm)
   Genes: YOR283W or GPM1

42. phosphoglycerate mutase (reversible) (No1)
   5.2411e-07 prot_A0A1G4MDH0 + pmet_r_0893_REV -> 3-phosphonato-D-glycerate(3-)  (cytoplasm)
   Genes: YOR283W

43. phosphoglycerate mutase (arm)
   3-phosphonato-D-glycerate(3-) -> pmet_r_0893  (cytoplasm)
   Genes: YOR283W or GPM1

44. phosphoglycerate mutase (No1)
   pmet_r_0893 + 5.2411e-07 prot_A0A1G4MDH0 -> 2-phospho-D-glyceric acid  (cytoplasm)
   Genes: YOR283W

45. phosphoglycerate mutase (No2)
   5.2411e-07 prot_A0A1G4M6U4 + pmet_r_0893 -> 2-phospho-D-glyceric acid  (cytoplasm)
   Genes: GPM1

46. phosphoglycerate kinase (reversible) (No1)
   3-phosphonato-D-glycerate(3-) + ATP + 7.8468e-07 prot_A0A1G4MFW4 -> 1,3-bisphospho-D-glycerate + ADP  (cytoplasm)
   Genes: PGK1

47. diphosphoglyceromutase (No1)
   1,3-bisphospho-D-glycerate + 5.2411e-07 prot_A0A1G4M6U4 -> 2,3-bisphospho-D-glyceric acid + H+  (cytoplasm)
   Genes: GPM1

48. diphosphoglyceromutase (reversible) (No1)
   2,3-bisphospho-D-glyceric acid + H+ + 5.2411e-07 prot_A0A1G4M6U4 -> 1,3-bisphospho-D-glycerate  (cytoplasm)
   Genes: GPM1

49. phosphoglycerate kinase (No1)
   1,3-bisphospho-D-glycerate + ADP + 2.8842e-07 prot_A0A1G4MFW4 -> 3-phosphonato-D-glycerate(3-) + ATP  (cytoplasm)
   Genes: PGK1

50. glyceraldehyde-3-phosphate dehydrogenase (reversible) (No1)
   1,3-bisphospho-D-glycerate + H+ + NADH + 3.7742e-06 prot_A0A1G4MA13 -> glyceraldehyde 3-phosphate + NAD + phosphate  (cytoplasm)

51. glyceraldehyde-3-phosphate dehydrogenase (No1)
   glyceraldehyde 3-phosphate + NAD + phosphate + 9.5785e-06 prot_A0A1G4MA13 -> 1,3-bisphospho-D-glycerate + H+ + NADH  (cytoplasm)

52. fructose-bisphosphate aldolase (reversible) (No1)
   dihydroxyacetone phosphate + glyceraldehyde 3-phosphate + 0.13889 prot_A0A1G4MFG0 -> D-fructose 1,6-bisphosphate  (cytoplasm)
   Genes: FBA1

53. fructose-bisphosphatase, EC 3.1.3.11
   D-fructose 1,6-bisphosphate + H2O -> D-fructose 6-phosphate + phosphate  (cytoplasm)
   Genes: FBP1

54. phosphofructokinase (No1)
   ATP + D-fructose 6-phosphate + 7.7809e-07 prot_A0A1G4M956 -> ADP + D-fructose 1,6-bisphosphate + H+  (cytoplasm)
   Genes: PFK1

55. fructose-bisphosphate aldolase (No1)
   D-fructose 1,6-bisphosphate + 6.0386e-06 prot_A0A1G4MFG0 -> dihydroxyacetone phosphate + glyceraldehyde 3-phosphate  (cytoplasm)
   Genes: FBA1

56. triose-phosphate isomerase (No1)
   dihydroxyacetone phosphate + 5.5556e-07 prot_A0A1G4MCS9 -> glyceraldehyde 3-phosphate  (cytoplasm)
   Genes: TPI1

57. triose-phosphate isomerase (reversible) (No1)
   glyceraldehyde 3-phosphate + 1.6633e-08 prot_A0A1G4MCS9 -> dihydroxyacetone phosphate  (cytoplasm)
   Genes: TPI1

58. D-fructose 1-phosphate D-glyceraldehyde-3-phosphate-lyase (reversible) (No1)
   D-glyceraldehyde + dihydroxyacetone phosphate + 0.13889 prot_A0A1G4MFG0 -> D-fructose 1-phosphate  (cytoplasm)
   Genes: FBA1

59. D-fructose 1-phosphate D-glyceraldehyde-3-phosphate-lyase (No1)
   D-fructose 1-phosphate + 4.5687e-05 prot_A0A1G4MFG0 -> D-glyceraldehyde + dihydroxyacetone phosphate  (cytoplasm)
   Genes: FBA1

60. sedoheptulose 1,7-bisphosphate D-glyceraldehyde-3-phosphate-lyase (reversible) (No1)
   D-erythrose 4-phosphate + dihydroxyacetone phosphate + 0.13889 prot_A0A1G4MFG0 -> sedoheptulose 1,7-bisphosphate  (cytoplasm)
   Genes: FBA1

61. sedoheptulose bisphosphatase, EC 3.1.3.37
   sedoheptulose 1,7-bisphosphate -> phosphate + sedoheptulose 7-phosphate  (cytoplasm)
   Genes: SHB17

62. phosphofructokinase (s7p) (No1)
   ATP + sedoheptulose 7-phosphate + 7.7809e-07 prot_A0A1G4M956 -> ADP + H+ + sedoheptulose 1,7-bisphosphate  (cytoplasm)
   Genes: PFK1

63. sedoheptulose 1,7-bisphosphate D-glyceraldehyde-3-phosphate-lyase (No1)
   sedoheptulose 1,7-bisphosphate + 0.092593 prot_A0A1G4MFG0 -> D-erythrose 4-phosphate + dihydroxyacetone phosphate  (cytoplasm)
   Genes: FBA1

64. glucose-6-phosphate isomerase (reversible) (No1)
   D-fructose 6-phosphate + 4.2735e-07 prot_A0A1G4MIB5 -> D-glucose 6-phosphate  (cytoplasm)
   Genes: PGI1

65. glucose-6-phosphate isomerase (No1)
   D-glucose 6-phosphate + 2.7778e-07 prot_A0A1G4MIB5 -> D-fructose 6-phosphate  (cytoplasm)
   Genes: PGI1

66. phosphoglucomutase (No1)
   D-glucose 6-phosphate + 1.7361 prot_A0A1G4ML24 -> D-glucose 1-phosphate  (cytoplasm)
   Genes: PGM1

67. phosphoglucomutase (reversible) (No1)
   D-glucose 1-phosphate + 1.7361 prot_A0A1G4ML24 -> D-glucose 6-phosphate  (cytoplasm)
   Genes: PGM1

68. phosphoglycerate mutase (reversible) (No2)
   5.2411e-07 prot_A0A1G4M6U4 + pmet_r_0893_REV -> 3-phosphonato-D-glycerate(3-)  (cytoplasm)
   Genes: GPM1

69. aldehyde dehydrogenase (2-phenylethanol, NAD) (No1)
   H+ + NADH + phenylacetaldehyde + 8.0515e-06 prot_A0A1G4M7H2 -> 2-phenylethanol + NAD  (cytoplasm)
   Genes: SFA1

70. formaldehyde dehydrogenase (No1)
   formaldehyde + glutathione + NAD + 0.0010404 prot_A0A1G4M7H2 -> H+ + NADH + S-formylglutathione  (cytoplasm)
   Genes: SFA1

71. glycine cleavage system (No1)
   L-glycine [mitochondrion] + NAD [mitochondrion] + THF [mitochondrion] + 3.0899e-07 prot_A0A1G4M885 [cytoplasm] + 3.0899e-07 prot_A0A1G4M992 [cytoplasm] + 3.0899e-07 prot_A0A1G4MCK6 [cytoplasm] + 3.0899e-07 prot_A0A1G4MCM7 [cytoplasm] -> 5,10-methylenetetrahydrofolate [mitochondrion] + ammonium [mitochondrion] + carbon dioxide [mitochondrion] + NADH [mitochondrion]
   Genes: GCV3 and GCV1 and LPD1 and GCV2

72. hexokinase (D-fructose:ATP) (arm)
   ATP + D-fructose -> pmet_r_0533  (cytoplasm)
   Genes: YLR446W or HXK1 or HXK2

73. hexokinase (D-fructose:ATP) (No1)
   pmet_r_0533 + 4.9781e-06 prot_A0A1G4M6F6 -> ADP + D-fructose 6-phosphate + H+  (cytoplasm)
   Genes: YLR446W

74. hexokinase (D-fructose:ATP) (No2)
   pmet_r_0533 + 4.9781e-06 prot_A0A1G4MGK5 -> ADP + D-fructose 6-phosphate + H+  (cytoplasm)
   Genes: HXK2

75. hexokinase (D-glucose:ATP) (arm)
   ATP + D-glucose -> pmet_r_0534  (cytoplasm)
   Genes: YLR446W or GLK1 or HXK1 or HXK2

76. hexokinase (D-glucose:ATP) (No1)
   4.9781e-06 prot_A0A1G4M6F6 + pmet_r_0534 -> ADP + D-glucose 6-phosphate + H+  (cytoplasm)
   Genes: YLR446W

77. hexokinase (D-glucose:ATP) (No2)
   4.9781e-06 prot_A0A1G4MGK5 + pmet_r_0534 -> ADP + D-glucose 6-phosphate + H+  (cytoplasm)

78. hexokinase (D-mannose:ATP) (arm)
   ATP + D-mannose -> pmet_r_0535  (cytoplasm)
   Genes: YLR446W or HXK1 or HXK2

79. hexokinase (D-mannose:ATP) (No1)
   4.9781e-06 prot_A0A1G4M6F6 + pmet_r_0535 -> ADP + D-mannose 6-phosphate + H+  (cytoplasm)
   Genes: YLR446W

80. hexokinase (D-mannose:ATP) (No2)
   4.9781e-06 prot_A0A1G4MGK5 + pmet_r_0535 -> ADP + D-mannose 6-phosphate + H+  (cytoplasm)
   Genes: HXK2

81. pyruvate dehydrogenase (No1)
   coenzyme A [mitochondrion] + NAD [mitochondrion] + pyruvate [mitochondrion] + 3.9739e-06 prot_A0A1G4M885 [cytoplasm] + 3.9739e-06 prot_A0A1G4M705 [cytoplasm] + 3.9739e-06 prot_A0A1G4M9M1 [cytoplasm] + 3.9739e-06 prot_A0A1G4ME52 [cytoplasm] + 3.9739e-06 prot_A0A1G4MKI1 [cytoplasm] -> acetyl-CoA [mitochondrion] + carbon dioxide [mitochondrion] + NADH [mitochondrion]
   Genes: PDB1 and PDA1 and LPD1 and PDX1 and LAT1

82. tetrahydrofolate aminomethyltransferase (No1)
   5,10-methenyl-THF [mitochondrion] + H2O [mitochondrion] + 3.0899e-07 prot_A0A1G4M885 [cytoplasm] + 3.0899e-07 prot_A0A1G4M992 [cytoplasm] + 3.0899e-07 prot_A0A1G4MCK6 [cytoplasm] + 3.0899e-07 prot_A0A1G4MCM7 [cytoplasm] -> 5-formyltetrahydrofolic acid [mitochondrion] + H+ [mitochondrion]
   Genes: GCV3 and GCV1 and LPD1 and GCV2

83. UDPglucose 4-epimerase, EC 5.1.3.2, 5.1.3.3
   UDP-D-glucose -> UDP-D-galactose  (cytoplasm)
   Genes: GAL10

84. UDPglucose 4-epimerase (reversible), EC 5.1.3.2, 5.1.3.3
   UDP-D-galactose -> UDP-D-glucose  (cytoplasm)
   Genes: GAL10

85. glycine-cleavage complex (lipoamide) (No1)
   H+ [mitochondrion] + L-glycine [mitochondrion] + lipoamide [mitochondrion] + 4.2801e-07 prot_A0A1G4M885 [cytoplasm] + 4.2801e-07 prot_A0A1G4M992 [cytoplasm] + 4.2801e-07 prot_A0A1G4MCK6 [cytoplasm] + 4.2801e-07 prot_A0A1G4MCM7 [cytoplasm] -> carbon dioxide [mitochondrion] + S(8)-aminomethyldihydrolipoamide [mitochondrion]
   Genes: GCV3 and GCV1 and LPD1 and GCV2

86. glycine-cleavage system (lipoamide) (No1)
   S(8)-aminomethyldihydrolipoamide [mitochondrion] + THF [mitochondrion] + 3.0899e-07 prot_A0A1G4M885 [cytoplasm] + 3.0899e-07 prot_A0A1G4M992 [cytoplasm] + 3.0899e-07 prot_A0A1G4MCK6 [cytoplasm] + 3.0899e-07 prot_A0A1G4MCM7 [cytoplasm] -> 5,10-methylenetetrahydrofolate [mitochondrion] + ammonium [mitochondrion] + dihydrolipoamide [mitochondrion]
   Genes: GCV3 and GCV1 and LPD1 and GCV2

87. glycine-cleavage complex (lipoamide) (arm)
   dihydrolipoamide + NAD -> pmet_r_0505  (mitochondrion)
   Genes: (GCV3 and GCV1 and LPD1 and GCV2) or (KGD2 and LPD1 and KGD1)

88. glycine-cleavage complex (lipoamide) (No1)
   3.0899e-07 prot_A0A1G4M885 [cytoplasm] + 3.0899e-07 prot_A0A1G4M992 [cytoplasm] + 3.0899e-07 prot_A0A1G4MCK6 [cytoplasm] + 3.0899e-07 prot_A0A1G4MCM7 [cytoplasm] + pmet_r_0505 [mitochondrion] -> H+ [mitochondrion] + lipoamide [mitochondrion] + NADH [mitochondrion]
   Genes: GCV3 and GCV1 and LPD1 and GCV2

89. oxoglutarate dehydrogenase (lipoamide) (No1)
   2-oxoglutarate [mitochondrion] + H+ [mitochondrion] + lipoamide [mitochondrion] + 4.2801e-07 prot_A0A1G4M885 [cytoplasm] + 4.2801e-07 prot_A0A1G4ME35 [cytoplasm] + 4.2801e-07 prot_A0A1G4MJZ1 [cytoplasm] -> carbon dioxide [mitochondrion] + S(8)-succinyldihydrolipoamide [mitochondrion]
   Genes: KGD2 and LPD1 and KGD1

90. oxoglutarate dehydrogenase (dihydrolipoamide S-succinyltransferase) (No1)
   coenzyme A [mitochondrion] + S(8)-succinyldihydrolipoamide [mitochondrion] + 3.0899e-07 prot_A0A1G4M885 [cytoplasm] + 3.0899e-07 prot_A0A1G4ME35 [cytoplasm] + 3.0899e-07 prot_A0A1G4MJZ1 [cytoplasm] -> dihydrolipoamide [mitochondrion] + succinyl-CoA [mitochondrion]
   Genes: KGD2 and LPD1 and KGD1

91. glycine-cleavage complex (lipoamide) (No2)
   3.0899e-07 prot_A0A1G4M885 [cytoplasm] + pmet_r_0505 [mitochondrion] + 3.0899e-07 prot_A0A1G4ME35 [cytoplasm] + 3.0899e-07 prot_A0A1G4MJZ1 [cytoplasm] -> H+ [mitochondrion] + lipoamide [mitochondrion] + NADH [mitochondrion]
   Genes: KGD2 and LPD1 and KGD1

92. glycine-cleavage complex (lipoylprotein) (No1)
   H+ [mitochondrion] + L-glycine [mitochondrion] + lipoylprotein [mitochondrion] + 3.0899e-07 prot_A0A1G4M885 [cytoplasm] + 3.0899e-07 prot_A0A1G4M992 [cytoplasm] + 3.0899e-07 prot_A0A1G4MCK6 [cytoplasm] + 3.0899e-07 prot_A0A1G4MCM7 [cytoplasm] -> carbon dioxide [mitochondrion] + S(8)-aminomethyldihydrolipoylprotein [mitochondrion]
   Genes: GCV3 and GCV1 and LPD1 and GCV2

93. glycine-cleavage complex (lipoylprotein) (No1)
   S(8)-aminomethyldihydrolipoylprotein [mitochondrion] + THF [mitochondrion] + 3.0899e-07 prot_A0A1G4M885 [cytoplasm] + 3.0899e-07 prot_A0A1G4M992 [cytoplasm] + 3.0899e-07 prot_A0A1G4MCK6 [cytoplasm] + 3.0899e-07 prot_A0A1G4MCM7 [cytoplasm] -> 5,10-methylenetetrahydrofolate [mitochondrion] + ammonium [mitochondrion] + dihydrolipoylprotein [mitochondrion]
   Genes: GCV3 and GCV1 and LPD1 and GCV2

94. glycine-cleavage complex (lipoylprotein) (No1)
   dihydrolipoylprotein [mitochondrion] + NAD [mitochondrion] + 3.0899e-07 prot_A0A1G4M885 [cytoplasm] + 3.0899e-07 prot_A0A1G4M992 [cytoplasm] + 3.0899e-07 prot_A0A1G4MCK6 [cytoplasm] + 3.0899e-07 prot_A0A1G4MCM7 [cytoplasm] -> H+ [mitochondrion] + lipoylprotein [mitochondrion] + NADH [mitochondrion]
   Genes: GCV3 and GCV1 and LPD1 and GCV2

95. phosphopentomutase (arm)
   alpha-D-ribose 1-phosphate(2-) -> pmet_r_0907  (cytoplasm)
   Genes: PGM1 or PGM2 or PRM15

96. phosphopentomutase (No1)
   1.7361 prot_A0A1G4ML24 + pmet_r_0907 -> ribose-5-phosphate  (cytoplasm)
   Genes: PGM1

97. phosphopentomutase (reversible) (arm)
   ribose-5-phosphate -> pmet_r_0907_REV  (cytoplasm)
   Genes: PGM1 or PGM2 or PRM15

98. phosphopentomutase (reversible) (No1)
   1.7361 prot_A0A1G4ML24 + pmet_r_0907_REV -> alpha-D-ribose 1-phosphate(2-)  (cytoplasm)
   Genes: PGM1

99. phosphopentomutase (reversible) (No2)
   1.7361 prot_A0A1G4MHQ5 + pmet_r_0907_REV -> alpha-D-ribose 1-phosphate(2-)  (cytoplasm)
   Genes: PRM15

100. phosphopentomutase (No2)
   pmet_r_0907 + 1.7361 prot_A0A1G4MHQ5 -> ribose-5-phosphate  (cytoplasm)
   Genes: PRM15

Genes: PDC6, PDC1, PDC5, THI3, ACS2, ADH2, ADH4, ADH3, ADH7, YPR1, ADH6, HFD1, ALD3, ALD2, ALD6, ALD4, ALD5, ERR2, ENO1, ENO2, ERR3, ERR1, FBP1, PCK1, GAL10, ADH5, ADH1, SHB17, ACS1, SFA1, FBA1, GPM1, PGI1, GCV3, GCV1, LPD1, GCV2, KGD2, KGD1, YLR446W, HXK1, HXK2, GLK1, PFK1, PGM1, PGK1, YOR283W, PGM2, PRM15, PDB1, PDA1, PDX1, LAT1, PYK2, TPI1